A KEGG organism pathway
Organism: Camelus ferus (Wild Bactrian camel) (Eukaryotes > Animals > Mammals > Artiodactyla)
The steps and any description are KEGG's general ones. This genome's genes are matched to them by orthology.

## Interactions and regulation (reference wiring, genes placed by orthology)
  PRNP changes state to PRNP.
  PRNP binds NCAM1/NCAM2 and LAMC1.
  PRNP activates STIP1 and FYN.
  PRNP indirectly activates SOD1/102504600 [SOD1].
  PRNP indirectly inhibits 102512073 [BAX].
  STIP1 activates 3',5'-Cyclic AMP.
  3',5'-Cyclic AMP activates PRKACB/PRKACA.
  PRNP binds HSPA5.
  Calcium cation activates PPP3CA group (PPP3CA, PPP3CB, PPP3CC, PPP3R2, PPP3R1).
  PPP3CA group activates BAD by dephosphorylation.
  PRNP inhibits HSPA5.
  PRNP indirectly activates RYR1/RYR2/RYR3 and ITPR1/ITPR2/ITPR3.
  HSPA5 inhibits EIF2AK3.
  EIF2AK3 activates EIF2S1.
  EIF2S1 activates ATF4.
  ATF4 induces expression of DDIT3.
  PRNP inhibits CACNA1B group (CACNA1B, CACNA1C, CACNA1D, CACNA1F, CACNA1S).
  PRNP inhibits the complex of PSMA6 group (PSMA6, PSMA2, PSMA4, PSMA7, PSMA8, PSMA5, PSMA1, PSMA3, PSMB6, PSMB7, PSMB3, PSMB2, PSMB5, PSMB1, PSMB4, 102513698 [PSMA1]) + PSMC2 group (PSMC2, PSMC1, PSMC4, PSMC6, PSMC3, PSMC5, PSMD2, PSMD1, PSMD3, PSMD9, PSMD12, PSMD11, PSMD6, PSMD7, PSMD13, PSMD4, PSMD14, PSMD8, ADRM1, SEM1, 102517207 [PSMD8]).
  APAF1 activates CASP9.
  CASP9 activates CASP3.
  102524306 [CYC]/116663281 [CYC]/116663681 [CYC] activates CASP9.
  PRNP changes state to PRNP.
  PRNP changes state to PRNP.
  PRNP indirectly activates NOTCH1.
  PRNP activates CAV1/CAV2/CAV3.
  CAV1/CAV2/CAV3 activates FYN.
  FYN activates PIK3CD group (PIK3CD, PIK3CB, PIK3CA, PIK3R2, PIK3R1, 102505690 [PIK3R1_2_3]).
  PIK3CD group activates PRKCD.
  PRKCD activates the complex of CYBB + 102509853 [CYBA] + NCF1 + NCF2 + RAC1/RAC2 + NCF4.
  The complex of CYBB + 102509853 [CYBA] + NCF1 + NCF2 + RAC1/RAC2 + NCF4 activates MAPK1/MAPK3.
  The complex of CYBB + 102509853 [CYBA] + NCF1 + NCF2 + RAC1/RAC2 + NCF4 activates Hydrogen peroxide/Superoxide.
  MAPK1/MAPK3 activates CREB1 group (CREB1, ATF2, ATF4, CREB3L2, CREB3, CREB3L3, CREB3L4, CREB3L1, CREB5, ATF6B).
  CREB1 group induces expression of EGR1.
  EGR1 induces expression of 102520714 [CCL5].
  PRNP activates GSK3B and CSNK2A2/CSNK2A1/CSNK2B.
  CSNK2A2/CSNK2A1/CSNK2B inhibits KIF5B group (KIF5B, KIF5A, KIF5C, KLC4, KLC2, KLC1, KLC3) by phosphorylation.
  GSK3B inhibits KIF5B group by phosphorylation.

## Genes
  SDHA (102523856): LOW QUALITY PROTEIN: succinate dehydrogenase [ubiquinone] flavoprotein subunit, mitochondrial [K00234; EC 1.3.5.1]
  SDHB (102524547): succinate dehydrogenase [ubiquinone] iron-sulfur subunit, mitochondrial [K00235; EC 1.3.5.1]
  SDHC (102506175): succinate dehydrogenase cytochrome b560 subunit, mitochondrial isoform X1 [K00236]
  SDHD (102521513): succinate dehydrogenase [ubiquinone] cytochrome b small subunit, mitochondrial [K00237]
  102517471: cytochrome b-c1 complex subunit Rieske, mitochondrial isoform X1 [K00411; EC 7.1.1.8]
  CYTB (5326230): cytochrome b [K00412]
  102523866: ubiquinol-cytochrome c reductase cytochrome c1 subunit [K00413]
  102514495: cytochrome b-c1 complex subunit 1, mitochondrial [K00414]
  102515646: cytochrome b-c1 complex subunit 2, mitochondrial isoform X1 [K00415]
  102504726: ubiquinol-cytochrome c reductase subunit 6 [K00416]
  102511190: ubiquinol-cytochrome c reductase subunit 7 [K00417]
  102514673: ubiquinol-cytochrome c reductase subunit 8 [K00418]
  102520672: ubiquinol-cytochrome c reductase subunit 8 [K00418]
  102522632: ubiquinol-cytochrome c reductase subunit 8 [K00418]
  102523993: ubiquinol-cytochrome c reductase subunit 9 [K00419]
  102505913: ubiquinol-cytochrome c reductase subunit 10 [K00420]
  PIK3CD (102518643): LOW QUALITY PROTEIN: phosphatidylinositol 4,5-bisphosphate 3-kinase catalytic subunit delta isoform [K00922; EC 2.7.1.153]
  PIK3CB (102519994): phosphatidylinositol 4,5-bisphosphate 3-kinase catalytic subunit beta isoform [K00922; EC 2.7.1.153]
  PIK3CA (102523502): phosphatidylinositol 4,5-bisphosphate 3-kinase catalytic subunit alpha isoform [K00922; EC 2.7.1.153]
  APAF1 (102516966): apoptotic protease-activating factor 1 isoform X3 [K02084]
  ATP8 (5326223): ATP synthase F0 subunit 8 [K02125]
  ATP6 (5326225): ATP synthase F0 subunit 6 [K02126]
  ATP5PB (102515424): ATP synthase F(0) complex subunit B1, mitochondrial [K02127]
  ATP5MC2 (102508921): ATP synthase F(0) complex subunit C2, mitochondrial [K02128]
  ATP5MC1 (102512003): ATP synthase F(0) complex subunit C1, mitochondrial [K02128]
  ATP5MC3 (102512235): ATP synthase F(0) complex subunit C3, mitochondrial [K02128]
  ATP5PF (102506489): ATP synthase-coupling factor 6, mitochondrial [K02131]
  ATP5F1A (102514229): ATP synthase subunit alpha, mitochondrial [K02132]
  ATP5F1B (102513074): ATP synthase subunit beta, mitochondrial [K02133; EC 7.1.2.2]
  ATP5F1D (102517399): ATP synthase subunit delta, mitochondrial [K02134]
  ATP5F1E (116657863): ATP synthase subunit epsilon, mitochondrial [K02135]
  ATP5F1C (102505103): ATP synthase subunit gamma, mitochondrial isoform X1 [K02136]
  102507559: F-type H+-transporting ATPase subunit O [K02137]
  ATP5PO (102515952): LOW QUALITY PROTEIN: ATP synthase subunit O, mitochondrial [K02137]
  ATP5PD (102518323): ATP synthase subunit d, mitochondrial [K02138]
  BAD (102523295): bcl2-associated agonist of cell death isoform X2 [K02158]
  102512073: ferritin light chain isoform X1 [K02159]
  CASP3 (102520133): caspase-3 [K02187; EC 3.4.22.56]
  COX1 (5326222): cytochrome c oxidase subunit I [K02256; EC 7.1.1.9]
  COX2 (5326224): cytochrome c oxidase subunit II [K02261]
  COX3 (5326220): cytochrome c oxidase subunit III [K02262]
  102504739: cytochrome c oxidase subunit 4 [K02263]
  102506135: cytochrome c oxidase subunit 4 [K02263]
  102514933: cytochrome c oxidase subunit 4 [K02263]
  102506544: cytochrome c oxidase subunit 5a [K02264]
  102515110: cytochrome c oxidase subunit 5b [K02265]
  102524231: cytochrome c oxidase subunit 5b [K02265]
  102511501: cytochrome c oxidase subunit 6a [K02266]
  102512681: cytochrome c oxidase subunit 6a [K02266]
  102517088: cytochrome c oxidase subunit 6a [K02266]
  102506051: cytochrome c oxidase subunit 6b [K02267]
  116666021: cytochrome c oxidase subunit 6b [K02267]
  102514870: cytochrome c oxidase subunit 6c [K02268]
  COX7A2L (102507060): cytochrome c oxidase subunit 7a [K02270]
  102509827: cytochrome c oxidase subunit 7a [K02270]
  102511089: cytochrome c oxidase subunit 7a [K02270]
  102506447: cytochrome c oxidase subunit 7b [K02271]
  102509421: cytochrome c oxidase subunit 7b [K02271]
  116662174: cytochrome c oxidase subunit 7c [K02272]
  116666513: cytochrome c oxidase subunit 8 [K02273]
  NOTCH1 (102515615): LOW QUALITY PROTEIN: neurogenic locus notch homolog protein 1 [K02599]
  102505690: phosphoinositide-3-kinase regulatory subunit alpha/beta/delta [K02649]
  PIK3R2 (102513205): phosphatidylinositol 3-kinase regulatory subunit beta isoform X1 [K02649]
  PIK3R1 (102520923): phosphatidylinositol 3-kinase regulatory subunit alpha isoform X2 [K02649]
  102513698: LOW QUALITY PROTEIN: proteasome subunit alpha type-1-like [K02725; EC 3.4.25.1]
  PSMA1 (102521944): proteasome subunit alpha type-1 [K02725; EC 3.4.25.1]
  PSMA2 (102505753): proteasome subunit alpha type-2 [K02726; EC 3.4.25.1]
  PSMA3 (102509508): proteasome subunit alpha type-3 [K02727; EC 3.4.25.1]
  PSMA4 (102517648): proteasome subunit alpha type-4 [K02728; EC 3.4.25.1]
  PSMA5 (102523817): proteasome subunit alpha type-5 isoform X1 [K02729; EC 3.4.25.1]
  PSMA6 (102516292): proteasome subunit alpha type-6 [K02730; EC 3.4.25.1]
  PSMA7 (102504963): proteasome subunit alpha type-7 isoform X1 [K02731; EC 3.4.25.1]
  PSMA8 (102506822): proteasome subunit alpha-type 8 [K02731; EC 3.4.25.1]
  PSMB1 (102523305): proteasome subunit beta type-1 [K02732; EC 3.4.25.1]
  PSMB2 (102512214): proteasome subunit beta type-2 [K02734; EC 3.4.25.1]
  PSMB3 (102504556): proteasome subunit beta type-3 [K02735; EC 3.4.25.1]
  PSMB4 (102519021): proteasome subunit beta type-4 [K02736; EC 3.4.25.1]
  PSMB5 (102517423): proteasome subunit beta type-5 [K02737; EC 3.4.25.1]
  PSMB6 (102521312): proteasome subunit beta type-6 isoform X1 [K02738; EC 3.4.25.1]
  PSMB7 (102518943): proteasome subunit beta type-7 isoform X1 [K02739; EC 3.4.25.1]
  PSMD2 (116656643): 26S proteasome non-ATPase regulatory subunit 2 [K03028]
  PSMD4 (102516967): 26S proteasome non-ATPase regulatory subunit 4 isoform X2 [K03029]
  PSMD14 (102517910): 26S proteasome non-ATPase regulatory subunit 14 [K03030]
  PSMD8 (102515414): 26S proteasome non-ATPase regulatory subunit 8 [K03031]
  102517207: LOW QUALITY PROTEIN: 26S proteasome non-ATPase regulatory subunit 8-like [K03031]
  PSMD1 (102520605): 26S proteasome non-ATPase regulatory subunit 1 isoform X1 [K03032]
  PSMD3 (102516065): 26S proteasome non-ATPase regulatory subunit 3 [K03033]
  PSMD12 (102521709): 26S proteasome non-ATPase regulatory subunit 12 [K03035]
  PSMD11 (102513989): 26S proteasome non-ATPase regulatory subunit 11 [K03036]
  PSMD6 (102510119): 26S proteasome non-ATPase regulatory subunit 6 [K03037]
  PSMD7 (102513652): 26S proteasome non-ATPase regulatory subunit 7 [K03038]
  PSMD13 (102509607): 26S proteasome non-ATPase regulatory subunit 13 isoform X2 [K03039]
  PSMC2 (102513574): 26S proteasome regulatory subunit 7 [K03061]
  PSMC1 (102519658): 26S proteasome regulatory subunit 4 [K03062]
  PSMC4 (102504898): 26S proteasome regulatory subunit 6B [K03063]
  PSMC6 (102508776): 26S proteasome regulatory subunit 10B isoform X1 [K03064]
  PSMC3 (102506679): 26S proteasome regulatory subunit 6A isoform X1 [K03065]
  PSMC5 (102517432): 26S proteasome regulatory subunit 8 isoform X1 [K03066]
  GSK3B (102504696): glycogen synthase kinase-3 beta isoform X1 [K03083; EC 2.7.11.26]
  CSNK2A2 (102507420): casein kinase II subunit alpha' isoform X1 [K03097; EC 2.7.11.1]
  CSNK2A1 (102513219): LOW QUALITY PROTEIN: casein kinase II subunit alpha [K03097; EC 2.7.11.1]
  CSNK2B (102513954): casein kinase II subunit beta [K03115]
  TNF (102510424): tumor necrosis factor [K03156]
  EIF2S1 (102518617): eukaryotic translation initiation factor 2 subunit 1 [K03237]
  HSPA6 (102516558): heat shock 70 kDa protein 6 [K03283]
  HSPA1L (102517440): heat shock 70 kDa protein 1-like isoform X2 [K03283]
  102517682: heat shock 70 kDa protein 1B [K03283]
  HSPA8 (102521559): heat shock cognate 71 kDa protein [K03283]
  116658237: heat shock 70 kDa protein 1B [K03283]
  ND1 (5326219): NADH dehydrogenase subunit 1 [K03878; EC 7.1.1.2]
  ND2 (5326218): NADH dehydrogenase subunit 2 [K03879; EC 7.1.1.2]
  ND3 (5326226): NADH dehydrogenase subunit 3 [K03880; EC 7.1.1.2]
  ND4 (5326228): NADH dehydrogenase subunit 4 [K03881; EC 7.1.1.2]
  ND4L (5326227): NADH dehydrogenase subunit 4L [K03882; EC 7.1.1.2]
  ND5 (5326229): NADH dehydrogenase subunit 5 [K03883; EC 7.1.1.2]
  ND6 (5326221): NADH dehydrogenase subunit 6 [K03884; EC 7.1.1.2]
  NDUFS1 (102505428): NADH-ubiquinone oxidoreductase 75 kDa subunit, mitochondrial [K03934; EC 7.1.1.2]
  NDUFS2 (102524292): NADH dehydrogenase [ubiquinone] iron-sulfur protein 2, mitochondrial [K03935; EC 7.1.1.2]
  NDUFS3 (102508476): NADH dehydrogenase [ubiquinone] iron-sulfur protein 3, mitochondrial [K03936; EC 7.1.1.2]
  NDUFS4 (102524104): NADH dehydrogenase [ubiquinone] iron-sulfur protein 4, mitochondrial isoform X1 [K03937]
  NDUFS5 (102522662): NADH dehydrogenase [ubiquinone] iron-sulfur protein 5 [K03938]
  NDUFS6 (102510949): NADH dehydrogenase [ubiquinone] iron-sulfur protein 6, mitochondrial [K03939]
  NDUFS7 (102522433): NADH dehydrogenase [ubiquinone] iron-sulfur protein 7, mitochondrial isoform X1 [K03940; EC 7.1.1.2]
  NDUFS8 (102520779): NADH dehydrogenase [ubiquinone] iron-sulfur protein 8, mitochondrial isoform X2 [K03941; EC 7.1.1.2]
  NDUFV1 (102519984): NADH dehydrogenase [ubiquinone] flavoprotein 1, mitochondrial [K03942; EC 7.1.1.2]
  NDUFV2 (102522489): NADH dehydrogenase [ubiquinone] flavoprotein 2, mitochondrial [K03943; EC 7.1.1.2]
  102510141: NADH dehydrogenase (ubiquinone) flavoprotein 3 [K03944]
  NDUFV3 (102521191): NADH dehydrogenase [ubiquinone] flavoprotein 3, mitochondrial isoform X1 [K03944]
  NDUFA1 (116662114): NADH dehydrogenase [ubiquinone] 1 alpha subcomplex subunit 1 [K03945]
  NDUFA2 (102523341): NADH dehydrogenase [ubiquinone] 1 alpha subcomplex subunit 2 [K03946]
  NDUFA3 (102515191): NADH dehydrogenase [ubiquinone] 1 alpha subcomplex subunit 3 [K03947]
  COXFA4L2 (102515165): NADH dehydrogenase [ubiquinone] 1 alpha subcomplex subunit 4-like 2 [K03948]
  COXFA4 (102516214): cytochrome c oxidase subunit NDUFA4 [K03948]
  NDUFA5 (102523689): NADH dehydrogenase [ubiquinone] 1 alpha subcomplex subunit 5 [K03949]
  NDUFA6 (102510956): NADH dehydrogenase [ubiquinone] 1 alpha subcomplex subunit 6 [K03950]
  NDUFA7 (102512695): NADH dehydrogenase [ubiquinone] 1 alpha subcomplex subunit 7 [K03951]
  NDUFA8 (102505652): NADH dehydrogenase [ubiquinone] 1 alpha subcomplex subunit 8 isoform X1 [K03952]
  NDUFA9 (102510326): NADH dehydrogenase [ubiquinone] 1 alpha subcomplex subunit 9, mitochondrial [K03953]
  NDUFA10 (102509936): NADH dehydrogenase [ubiquinone] 1 alpha subcomplex subunit 10, mitochondrial isoform X1 [K03954]
  NDUFAB1 (102512974): acyl carrier protein, mitochondrial [K03955]
  NDUFA11 (102504715): NADH dehydrogenase [ubiquinone] 1 alpha subcomplex subunit 11 [K03956]
  NDUFB1 (102511004): NADH dehydrogenase [ubiquinone] 1 beta subcomplex subunit 1 [K03957]
  116664480: NADH dehydrogenase (ubiquinone) 1 beta subcomplex subunit 1 [K03957]
  116666587: NADH dehydrogenase (ubiquinone) 1 beta subcomplex subunit 1 [K03957]
  NDUFB2 (102523839): NADH dehydrogenase [ubiquinone] 1 beta subcomplex subunit 2, mitochondrial [K03958]
  NDUFB3 (102508877): NADH dehydrogenase [ubiquinone] 1 beta subcomplex subunit 3 [K03959]
  NDUFB4 (102506336): NADH dehydrogenase [ubiquinone] 1 beta subcomplex subunit 4 [K03960]
  NDUFB5 (102521082): NADH dehydrogenase [ubiquinone] 1 beta subcomplex subunit 5, mitochondrial [K03961]
  NDUFB6 (102504305): NADH dehydrogenase [ubiquinone] 1 beta subcomplex subunit 6 [K03962]
  NDUFB7 (102519500): NADH dehydrogenase [ubiquinone] 1 beta subcomplex subunit 7 [K03963]
  NDUFB8 (102507693): NADH dehydrogenase [ubiquinone] 1 beta subcomplex subunit 8, mitochondrial [K03964]
  NDUFB9 (102518585): NADH dehydrogenase [ubiquinone] 1 beta subcomplex subunit 9 [K03965]
  NDUFB10 (102522078): NADH dehydrogenase [ubiquinone] 1 beta subcomplex subunit 10 [K03966]
  NDUFC1 (102522956): NADH dehydrogenase [ubiquinone] 1 subunit C1, mitochondrial [K03967]
  NDUFC2 (102517243): NADH dehydrogenase [ubiquinone] 1 subunit C2 [K03968]
  C1QA (102520194): complement C1q subcomponent subunit A [K03986]
  C1QB (116668289): complement C1q subcomponent subunit B [K03987]
  C1QC (116668288): complement C1q subcomponent subunit C [K03988]
  C5 (102510806): complement C5 [K03994]
  102513700: LOW QUALITY PROTEIN: complement C5 [K03994]
  C6 (102511198): complement component 6 [K03995]
  C7 (102510738): complement component 7 [K03996]
  C8A (102523679): complement component 8 subunit alpha [K03997]
  C8B (102523940): complement component 8 subunit beta [K03998]
  C8G (102510710): complement component 8 subunit gamma [K03999]
  C9 (102508449): complement component 9 [K04000]
  PRKACB (102506255): cAMP-dependent protein kinase catalytic subunit beta isoform X1 [K04345; EC 2.7.11.11]
  PRKACA (102508985): cAMP-dependent protein kinase catalytic subunit alpha [K04345; EC 2.7.11.11]
  PPP3CA (102505131): serine/threonine-protein phosphatase 2B catalytic subunit alpha isoform isoform X1 [K04348; EC 3.1.3.16]
  PPP3CB (102513924): serine/threonine-protein phosphatase 2B catalytic subunit beta isoform isoform X1 [K04348; EC 3.1.3.16]
  PPP3CC (102515660): serine/threonine-protein phosphatase 2B catalytic subunit gamma isoform isoform X1 [K04348; EC 3.1.3.16]
  MAPK1 (102517586): mitogen-activated protein kinase 1 [K04371; EC 2.7.11.24]
  MAPK3 (102521659): mitogen-activated protein kinase 3 [K04371; EC 2.7.11.24]
  ATF4 (102508076): cyclic AMP-dependent transcription factor ATF-4 [K04374]
  IL1A (102521743): interleukin-1 alpha [K04383]
  RAC1 (102516893): ras-related C3 botulinum toxin substrate 1 isoform X1 [K04392]
  CASP9 (102519816): caspase-9 isoform X1 [K04399; EC 3.4.22.62]
  MAPK8 (102503577): mitogen-activated protein kinase 8 isoform X1 [K04440; EC 2.7.11.24]
  MAPK10 (102509448): mitogen-activated protein kinase 10 isoform X1 [K04440; EC 2.7.11.24]
  MAPK9 (102518561): mitogen-activated protein kinase 9 isoform X1 [K04440; EC 2.7.11.24]
  MAPK14 (102511078): mitogen-activated protein kinase 14 isoform X1 [K04441; EC 2.7.11.24]
  MAPK13 (102511298): mitogen-activated protein kinase 13 isoform X1 [K04441; EC 2.7.11.24]
  MAPK12 (102516847): mitogen-activated protein kinase 12 isoform X1 [K04441; EC 2.7.11.24]
  MAPK11 (102519781): mitogen-activated protein kinase 11 [K04441; EC 2.7.11.24]
  ATF2 (102512476): cyclic AMP-dependent transcription factor ATF-2 [K04450]
  DDIT3 (102517621): DNA damage-inducible transcript 3 protein [K04452]
  IL1B (102521979): interleukin-1 beta [K04519]
  102504600: LOW QUALITY PROTEIN: superoxide dismutase [Cu-Zn]-like [K04565; EC 1.15.1.1]
  SOD1 (102505386): superoxide dismutase [Cu-Zn] [K04565; EC 1.15.1.1]
  CACNA1B (102521766): voltage-dependent N-type calcium channel subunit alpha-1B isoform X1 [K04849]
  CACNA1C (102524149): LOW QUALITY PROTEIN: voltage-dependent L-type calcium channel subunit alpha-1C [K04850]
  CACNA1D (102504854): voltage-dependent L-type calcium channel subunit alpha-1D isoform X1 [K04851]
  CACNA1F (102504151): voltage-dependent L-type calcium channel subunit alpha-1F isoform X1 [K04853]
  CACNA1S (102507309): voltage-dependent L-type calcium channel subunit alpha-1S isoform X1 [K04857]
  ITPR1 (102521814): inositol 1,4,5-trisphosphate receptor type 1 isoform X1 [K04958]
  ITPR2 (102517295): inositol 1,4,5-trisphosphate receptor type 2 [K04959]
  ITPR3 (102524078): inositol 1,4,5-trisphosphate receptor type 3 isoform X1 [K04960]
  RYR1 (102516436): LOW QUALITY PROTEIN: ryanodine receptor 1 [K04961]
  RYR2 (102523222): ryanodine receptor 2 [K04962]
  RYR3 (102522121): ryanodine receptor 3 isoform X1 [K04963]
  GRIN1 (102506181): glutamate receptor ionotropic, NMDA 1 isoform X1 [K05208]
  GRIN2A (102503788): glutamate receptor ionotropic, NMDA 2A [K05209]
  GRIN2B (102517500): glutamate receptor ionotropic, NMDA 2B [K05210]
  GRIN2C (102516268): glutamate receptor ionotropic, NMDA 2C isoform X1 [K05211]
  GRIN2D (102522985): glutamate receptor ionotropic, NMDA 2D isoform X1 [K05212]
  GRIN3A (102518378): glutamate receptor ionotropic, NMDA 3A [K05213]
  GRIN3B (106731162): glutamate receptor ionotropic, NMDA 3B [K05214]
  IL6 (102515320): interleukin-6 [K05405]
  PRNP (102518771): LOW QUALITY PROTEIN: major prion protein [K05634]
  LAMC1 (102509312): laminin subunit gamma-1 [K05635]
  FYN (102506492): tyrosine-protein kinase Fyn isoform X1 [K05703; EC 2.7.10.2]
  VDAC1 (102518825): voltage-dependent anion-selective channel protein 1 [K05862]
  116669325: voltage-dependent anion channel protein 1 [K05862]
  SLC25A31 (102503644): ADP/ATP translocase 4 [K05863]
  SLC25A6 (102512378): ADP/ATP translocase 3 [K05863]
  SLC25A4 (102513318): ADP/ATP translocase 1 [K05863]
  SLC25A5 (102516285): ADP/ATP translocase 2 [K05863]
  102520419: LOW QUALITY PROTEIN: ADP\/ATP translocase 2-like [K05863]
  CREB1 (102508765): cyclic AMP-responsive element-binding protein 1 isoform X1 [K05870]
  PRKCD (102511255): protein kinase C delta type [K06068; EC 2.7.11.13]
  PPP3R2 (106729683): calcineurin subunit B type 2 [K06268]
  PPP3R1 (116669020): calcineurin subunit B type 1 [K06268]
  CAV1 (102503556): caveolin-1 isoform X3 [K06278]
  NCAM1 (102507576): neural cell adhesion molecule 1 isoform X1 [K06491]
  NCAM2 (102510190): LOW QUALITY PROTEIN: neural cell adhesion molecule 2 [K06491]
  ADRM1 (102504204): proteasomal ubiquitin receptor ADRM1 isoform X1 [K06691]
  PSMD9 (102523988): 26S proteasome non-ATPase regulatory subunit 9 isoform X2 [K06693]
  102505031: tubulin alpha-3 chain [K07374]
  102505604: LOW QUALITY PROTEIN: tubulin alpha-1A chain [K07374]
  102508381: tubulin alpha chain [K07374]
  102512533: LOW QUALITY PROTEIN: tubulin alpha-1D chain [K07374]
  102515991: tubulin alpha-1C chain [K07374]
  TUBAL3 (102518229): tubulin alpha chain-like 3 [K07374]
  TUBA8 (102521054): tubulin alpha-8 chain isoform X1 [K07374]
  TUBA4A (102522237): tubulin alpha-4A chain [K07374]
  102522963: tubulin alpha-1B chain [K07374]
  TUBA1A (102523472): tubulin alpha-1A chain [K07374]
  TUBB (102506772): tubulin beta chain isoform X2 [K07375]
  TUBB3 (102511248): tubulin beta-3 chain [K07375]
  TUBB4B (102511603): LOW QUALITY PROTEIN: tubulin beta-4B chain [K07375]
  TUBB1 (102514277): tubulin beta-1 chain [K07375]
  TUBB2A (102514505): LOW QUALITY PROTEIN: tubulin beta-2A chain [K07375]
  102514940: LOW QUALITY PROTEIN: tubulin beta-2B chain [K07375]
  TUBB4A (102522960): tubulin beta-4A chain [K07375]
  TUBB6 (102523678): tubulin beta-6 chain [K07375]
  RAC2 (102519112): ras-related C3 botulinum toxin substrate 2 isoform X1 [K07860]
  102509853: cytochrome b-245, alpha polypeptide [K08009]
  NCF2 (102511856): neutrophil cytosol factor 2 [K08010]
  NCF1 (102503581): neutrophil cytosol factor 1 [K08011]
  NCF4 (102521553): neutrophil cytosolic factor 4 [K08012]
  102524306: cytochrome c [K08738]
  116663281: cytochrome c [K08738]
  116663681: cytochrome c [K08738]
  EIF2AK3 (102523410): eukaryotic translation initiation factor 2-alpha kinase 3 isoform X1 [K08860; EC 2.7.11.1]
  CREB5 (102514154): cyclic AMP-responsive element-binding protein 5 isoform X2 [K09047]
  CREB3L2 (102510171): cyclic AMP-responsive element-binding protein 3-like protein 2 [K09048]
  CREB3 (102510394): LOW QUALITY PROTEIN: cyclic AMP-responsive element-binding protein 3 [K09048]
  CREB3L3 (102511454): cyclic AMP-responsive element-binding protein 3-like protein 3 isoform X1 [K09048]
  CREB3L4 (102516586): cyclic AMP-responsive element-binding protein 3-like protein 4 isoform X2 [K09048]
  CREB3L1 (102516625): cyclic AMP-responsive element-binding protein 3-like protein 1 [K09048]
  ATF6B (102521467): cyclic AMP-dependent transcription factor ATF-6 beta [K09049]
  EGR1 (102518260): early growth response protein 1 [K09203]
  HSPA5 (102515954): endoplasmic reticulum chaperone BiP [K09490; EC 5.6.1.10]
  STIP1 (102521366): stress-induced-phosphoprotein 1 [K09553]
  PPIF (102511134): peptidyl-prolyl cis-trans isomerase F, mitochondrial [K09565; EC 5.2.1.8]
  KIF5B (102517013): kinesin-1 heavy chain isoform X1 [K10396; EC 5.6.1.3]
  KIF5A (102518661): kinesin heavy chain isoform X3 [K10396; EC 5.6.1.3]
  KIF5C (102519328): kinesin heavy chain [K10396; EC 5.6.1.3]
  KLC4 (102509206): kinesin light chain 4 isoform X1 [K10407]
  KLC2 (102510359): kinesin light chain 2 isoform X1 [K10407]
  KLC1 (102511669): kinesin light chain 1 isoform X1 [K10407]
  KLC3 (102523618): kinesin light chain 3 isoform X3 [K10407]
  SEM1 (102517349): 26S proteasome complex subunit SEM1 [K10881]
  NDUFA12 (102518907): NADH dehydrogenase [ubiquinone] 1 alpha subcomplex subunit 12 [K11352]
  102520409: NADH dehydrogenase (ubiquinone) 1 alpha subcomplex subunit 12 [K11352]
  NDUFA13 (102503878): NADH dehydrogenase [ubiquinone] 1 alpha subcomplex subunit 13 [K11353]
  102520714: C-C motif chemokine 5 [K12499]
  CAV2 (102524490): caveolin-2 isoform X1 [K12958]
  CAV3 (102509085): caveolin-3 [K12959]
  VDAC2 (102520541): voltage-dependent anion-selective channel protein 2 [K15040]
  106730896: voltage-dependent anion channel protein 2 [K15040]
  VDAC3 (102509027): voltage-dependent anion-selective channel protein 3 isoform X1 [K15041]
  MCU (102507581): calcium uniporter protein, mitochondrial isoform X1 [K20858]
  CYBB (102517434): cytochrome b-245 heavy chain [K21421; EC 1.-.-.-]

This pathway is Prion disease - Camelus ferus (Wild Bactrian camel).
KEGG pathway cfr05020
Class: Human Diseases > Neurodegenerative disease

Prion diseases, also termed transmissible spongiform encephalopathies (TSEs), are a group of fatal neurodegenerative diseases that affect humans and a number of other animal species. The etiology of these diseases is thought to be associated with the conversion of a normal protein, PrPC, into an infectious, pathogenic form, PrPSc. The conversion is induced by prion infections (for example, variant Creutzfeldt-Jakob disease (vCJD), iatrogenic CJD, Kuru), mutations (familial CJD, Gerstmann-Straussler-Scheinker syndrome, fatal familial insomnia (FFI)) or unknown factors (sporadic CJD (sCJD)), and is thought to occur after PrPC has reached the plasma membrane or is re-internalized for degradation. The PrPSc form shows greater protease resistance than PrPC and accumulates in affected individuals, often in the form of extracellular plaques. Pathways that may lead to neuronal death comprise oxidative stress, regulated activation of complement, ubiquitin-proteasome and endosomal-lysosomal systems, synaptic alterations and dendritic atrophy, corticosteroid response, and endoplasmic reticulum stress. In addition, the conformational transition could lead to the lost of a beneficial activity of the natively folded protein, PrPC.
